Pathway: Glycerophospholipid metabolism - Prevotella jejuni
KEGG pathway pje00564
Organism: Prevotella jejuni (Prokaryotes > Bacteria > Bacteroidota > Prevotella)
Projected from a reference pathway through KEGG orthologs, so not all of it need apply to this organism.
Class: Metabolism > Lipid metabolism

[Phosphatidylethanolamine (PE) biosynthesis, PA => PS => PE (module M00093, complete in this genome)]
1) Phosphatidate => CDP-diacylglycerol. CTP + Phosphatidate <=> Diphosphate + CDP-diacylglycerol (R01799, EC 2.7.7.41). Catalysed by phosphatidate cytidylyltransferase: CRM71_05955.
2) CDP-diacylglycerol => Phosphatidylserine. CDP-diacylglycerol + L-Serine <=> CMP + Phosphatidylserine (R01800, EC 2.7.8.8). Catalysed by CDP-diacylglycerol---serine O-phosphatidyltransferase: pssA (CRM71_02400).
3) Phosphatidylserine => Phosphatidylethanolamine. Phosphatidylserine <=> Phosphatidylethanolamine + CO2 (R02055, EC 4.1.1.65). Catalysed by phosphatidylserine decarboxylase: CRM71_02395.

[Further reactions]
sn-Glycerol 3-phosphate <=> Glycerone phosphate. sn-Glycerol 3-phosphate + NAD+ <=> Glycerone phosphate + NADH + H+ (R00842, EC 1.1.1.94). Catalysed by glycerol-3-phosphate dehydrogenase (NAD(P)+): CRM71_05875.
1-Acyl-sn-glycerol 3-phosphate => Phosphatidate. Phosphatidate + CoA <=> 1-Acyl-sn-glycerol 3-phosphate + Acyl-CoA (R02241, EC 2.3.1.51). Catalysed by 1-acyl-sn-glycerol-3-phosphate acyltransferase: CRM71_05650.
sn-Glycerol 3-phosphate <=> Glycerone phosphate. sn-Glycerol 3-phosphate + NADP+ <=> Glycerone phosphate + NADPH + H+ (R00844, EC 1.1.1.94). Catalysed by glycerol-3-phosphate dehydrogenase (NAD(P)+): CRM71_05875.
Phosphatidylglycerol => Cardiolipin. 2 Phosphatidylglycerol <=> Cardiolipin + Glycerol (R07390, EC 2.7.8.-). Catalysed by cardiolipin synthase A/B: CRM71_03490, cls (CRM71_06320).

[Modules complete in this genome]
Phosphatidylethanolamine (PE) biosynthesis, PA => PS => PE (M00093)
